Translation factors in Brevinematales bacterium NS

Genome GCA_025266855.1 (Spirochaetota); 10 of 21 orthologous groups present.

- TufA, Translation elongation factor EF-Tu, a GTPase (COG0050): BREVNS_1603 (QJR22353.1, 401 aa)
- Pth, Peptidyl-tRNA hydrolase (COG0193; EC 3.1.1.29): BREVNS_1722 (QJR22472.1, 186 aa)
  an N-acyl-L-alpha-aminoacyl-tRNA + H2O = an N-acyl-L-amino acid + a tRNA + H(+)
- PrfA, Protein chain release factor RF1 (COG0216): BREVNS_0138 (QJR20888.1, 353 aa)
- Efp, Translation elongation factor P (EF-P)/translation initiation factor 5A (eIF-5A) (COG0231): BREVNS_2135 (QJR22885.1, 186 aa)
- Tsf, Translation elongation factor EF-Ts (COG0264): BREVNS_1852 (QJR22602.1, 272 aa)
- InfC, Translation initiation factor IF-3 (COG0290): BREVNS_0613 (QJR21363.1, 190 aa)
- InfA, Translation initiation factor IF-1 (COG0361): BREVNS_1626 (QJR22376.1, 72 aa)
- FusA, Translation elongation factor EF-G, a GTPase (COG0480): BREVNS_1565 (QJR22315.1, 701 aa), BREVNS_1602 (QJR22352.1, 692 aa)
- InfB, Translation initiation factor IF-2, a GTPase (COG0532): BREVNS_0426 (QJR21176.1, 780 aa)
- PrfB, Protein chain release factor PrfB (COG1186): BREVNS_2203 (QJR22953.1, 366 aa)
Not found in this genome: SUI1 (COG0023), SUI2 (COG1093), GCD2 (COG1184), eRF1 (COG1503), GCD7 (COG1601), TIF6 (COG1976), EFB1 (COG2092), SelB (COG3276), PrfC (COG4108), TEF1 (COG5256), GCD11 (COG5257)
